144184.3 (emmamglass/ProbioticsAndWomensHealth): genome-scale metabolic model of Corynebacterium afermentans subsp. lipophilum
File 144184.3.sbml in the GitHub repository emmamglass/ProbioticsAndWomensHealth.

The model has 1021 reactions, 1123 metabolites and 700 genes. Metabolites by compartment: cytosol 1076, extracellular 47.
The model file names no subsystems; reactions are grouped by the subsystem or pathway that their identifiers have in BiGG, VMH, KEGG or MetaCyc, so a group may be only a fragment of its pathway.

Subsystems (reactions, genes):
- Reactions with no subsystem: 98, 90
- Purine metabolism: 68, 84
- Pyrimidine metabolism: 56, 48
- Exchange and demand reactions: 48, 0
- Transport: 39, 0
- Cysteine and methionine metabolism: 25, 23
- Glycolysis / Gluconeogenesis: 25, 36
- Arginine and proline metabolism: 25, 22
- Fatty acid biosynthesis: 24, 14
- Ubiquinone and other terpenoid-quinone biosynthesis: 24, 16
- Porphyrin and chlorophyll metabolism: 20, 29
- Glycine, serine and threonine metabolism: 19, 24
- Phenylalanine, tyrosine and tryptophan biosynthesis: 18, 22
- Alanine, aspartate and glutamate metabolism: 17, 24
- Valine, leucine and isoleucine biosynthesis: 17, 9
- Fatty acid elongation: 16, 5
- One carbon pool by folate: 15, 14
- Terpenoid backbone biosynthesis: 15, 11
- Nicotinate and nicotinamide metabolism: 14, 22
- Pentose phosphate pathway: 13, 15
- Starch and sucrose metabolism: 13, 14
- Pantothenate and CoA biosynthesis: 12, 9
- Folate biosynthesis: 12, 15
- Amino sugar and nucleotide sugar metabolism: 12, 10
- Phenylalanine metabolism: 12, 17
- Citrate cycle (TCA cycle): 12, 12
- Glycerophospholipid metabolism: 11, 13
- Riboflavin metabolism: 11, 12
- Biosynthesis of unsaturated fatty acids: 11, 2
- Histidine metabolism: 10, 10
- Lysine biosynthesis: 10, 22
- Valine, leucine and isoleucine degradation: 10, 12
- Vitamin B6 metabolism: 10, 4
- Glycerolipid metabolism: 9, 15
- Fructose and mannose metabolism: 9, 10
- Tyrosine metabolism: 9, 9
- Pyruvate metabolism: 8, 12
- Peptidoglycan biosynthesis: 8, 12
- Galactose metabolism: 8, 9
- Thiamine metabolism: 8, 8
- Limonene and pinene degradation: 8, 5
- Methane metabolism: 7, 7
- Chloroalkane and chloroalkene degradation: 7, 10
- Fatty Acid Degradation: 7, 13
- Steroid biosynthesis: 7, 1
- Drug metabolism - other enzymes: 7, 7
- Selenocompound metabolism: 6, 21
- Benzoate degradation: 6, 6
- Glucosinolate biosynthesis: 6, 1
- Tryptophan metabolism: 6, 7
- Nitrogen metabolism: 6, 10
- Glyoxylate and dicarboxylate metabolism: 6, 17
- Biotin metabolism: 6, 7
- Propanoate metabolism: 5, 6
- Sulfur metabolism: 5, 10
- Glutathione metabolism: 5, 8
- Streptomycin biosynthesis: 5, 8
- Chlorocyclohexane and chlorobenzene degradation: 5, 2
- Fluorobenzoate degradation: 5, 1
- Aminobenzoate degradation: 4, 5
- D-Glutamine and D-glutamate metabolism: 4, 7
- Xylene degradation: 4, 1
- Lysine degradation: 3, 4
- Butanoate metabolism: 3, 2
- Drug metabolism - cytochrome P450: 3, 6
- Lipopolysaccharide biosynthesis: 3, 3
- beta-Alanine metabolism: 3, 5
- phytyl diphosphate biosynthesis: 3, 1
- Carotenoid biosynthesis: 3, 1
- Inositol phosphate metabolism: 3, 3
- molybdenum cofactor biosynthesis: 2, 5
- D-Alanine metabolism: 2, 3
- Naphthalene degradation: 2, 6
- Pentose and glucuronate interconversions: 2, 2
- Aminoacyl-tRNA biosynthesis: 2, 3
- Cyanoamino acid metabolism: 2, 2
- Phenylpropanoid biosynthesis: 2, 4
- Carbon fixation in photosynthetic organisms: 2, 3
- Geraniol degradation: 2, 2
- Phosphonate and phosphinate metabolism: 2, 2
- Synthesis and degradation of ketone bodies: 2, 2
- Taurine and hypotaurine metabolism: 2, 2
- C5-Branched dibasic acid metabolism: 2, 1
- capsaicin biosynthesis: 2, 0
- archaetidylserine and archaetidylethanolamine biosynthesis: 2, 0
- N-Glycan biosynthesis: 1, 4
- methanol oxidation to carbon dioxide: 1, 2
- Ether lipid metabolism: 1, 1
- Sphingolipid metabolism: 1, 1
- Steroid hormone biosynthesis: 1, 1
- superpathway of cytosolic glycolysis (plants), pyruvate dehydrogenase and TCA cycle: 1, 7
- Metabolism of xenobiotics by cytochrome P450: 1, 6
- Retinol metabolism: 1, 6
- unsaturated, even numbered fatty acid beta-oxidation: 1, 2
- glycerol degradation V: 1, 2
- pyruvate fermentation to acetate and lactate I: 1, 6
- Styrene degradation: 1, 2
- Lipoic acid metabolism: 1, 1
- enterobacterial common antigen biosynthesis: 1, 1
- cyanate degradation: 1, 3
- Isoflavonoid biosynthesis: 1, 1
- Biosynthesis of ansamycins: 1, 2
- Clavulanic acid biosynthesis: 1, 1
- Carbon fixation pathways in prokaryotes: 1, 2
- Rapoport-Luebering glycolytic shunt: 1, 1
- fatty acid beta-oxidation II (peroxisome): 1, 1
- Steroid degradation: 1, 1
- citrate lyase activation: 1, 1
- superpathway of seleno-compound metabolism: 1, 1
- Ascorbate and aldarate metabolism: 1, 1
- Caprolactam degradation: 1, 1
- Bisphenol degradation: 1, 0
- nitrite-dependent anaerobic methane oxidation: 1, 0
- L-methionine biosynthesis IV (archaea): 1, 0
- nitrate reduction I (denitrification): 1, 0
- Monoterpenoid biosynthesis: 1, 0
- iron reduction and absorption: 1, 0
- poly(ribitol phosphate) wall teichoic acid biosynthesis I (B. subtilis): 1, 0
- 4-aminophenol degradation: 1, 0
- L-lysine biosynthesis I: 1, 0
- mevalonate pathway II (archaea): 1, 0
- rubber biosynthesis: 1, 0
- hydrogen production I: 1, 0
- 1,3-propanediol biosynthesis (engineered): 1, 0

Biomass reaction Biomass Reaction: 0.4 Protein biosynthesis + 0.15 RNA transcription + 0.05 DNA replication + 0.05 Lipid + 0.2 Cell Wall polymer + 0.2 Cofactor Pool + 20 H2O + 20 ATP => Biomass + 20 ADP + 20 Phosphate